Nuclear Events (kinase and transcription factor activation)

Organism: Dictyostelium discoideum
Source: Reactome R-DDI-198725

Inferred computationally, by protein orthology, from the curated human pathway; names of forms and residue numbers follow that pathway's proteins.

Part of: Signaling by NTRK1 (TRKA)
Child pathways:
- NGF-stimulated transcription
- ERK/MAPK targets

Evidence (PubMed): 8833451

Members (sub-pathways included) (16): DDB_G0271350, DDB_G0273199, DDB_G0277449, DDB_G0280557, DDB_G0280643, DDB_G0280855, DDB_G0285449, DDB_G0288795, DDB_G0292880, erkA, glkA, pho2a, pkbA, pppA, psrA, srfA